Ubiquinone and other terpenoid-quinone biosynthesis in Lelliottia amnigena
Subsystem of Lelliottia_amnigena_S3_bc3__testmultiplegenomes_RAST_fbamodel_SEED_model (TheMEMOLab/SalmonMicrobialGenomeAtlas_SMGA), a genome-scale metabolic model of Lelliottia amnigena. It holds 17 reactions and 29 genes.
The model file names no subsystems; reactions are grouped by the subsystem or pathway that their identifiers have in BiGG, VMH, KEGG or MetaCyc, so a group may be only a fragment of its pathway.

- 2-Oxoglutarate + L-Tyrosine <-> L-Glutamate + p-hydroxyphenylpyruvate in the cytosol_0. L-Tyrosine:2-oxoglutarate aminotransferase (EC 2.6.1.1, 2.6.1.5, 2.6.1.57), encoded by Lelliottia_amnigena_S3_bc3__testmultiplegenomes.RAST.CDS.2827 or Lelliottia_amnigena_S3_bc3__testmultiplegenomes.RAST.CDS.2827 or (Lelliottia_amnigena_S3_bc3__testmultiplegenomes.RAST.CDS.4053 or Lelliottia_amnigena_S3_bc3__testmultiplegenomes.RAST.CDS.4765 or Lelliottia_amnigena_S3_bc3__testmultiplegenomes.RAST.CDS.3101 or Lelliottia_amnigena_S3_bc3__testmultiplegenomes.RAST.CDS.3684 or Lelliottia_amnigena_S3_bc3__testmultiplegenomes.RAST.CDS.3538 or Lelliottia_amnigena_S3_bc3__testmultiplegenomes.RAST.CDS.3525 or Lelliottia_amnigena_S3_bc3__testmultiplegenomes.RAST.CDS.3686 or Lelliottia_amnigena_S3_bc3__testmultiplegenomes.RAST.CDS.3685 or Lelliottia_amnigena_S3_bc3__testmultiplegenomes.RAST.CDS.3524 or Lelliottia_amnigena_S3_bc3__testmultiplegenomes.RAST.CDS.3102 or Lelliottia_amnigena_S3_bc3__testmultiplegenomes.RAST.CDS.3537) or Lelliottia_amnigena_S3_bc3__testmultiplegenomes.RAST.CDS.792.
- Chorismate -> Pyruvate + 4-Hydroxybenzoate in the cytosol_0. chorismate pyruvate-lyase (4-hydroxybenzoate-forming) (EC 4.1.3.40), encoded by Lelliottia_amnigena_S3_bc3__testmultiplegenomes.RAST.CDS.2812.
- 4-Hydroxybenzoate + Solanesyl diphosphate -> PPi + H+ + Nonaprenyl-4-hydroxybenzoate in the cytosol_0. solanesyl-diphosphate:4-hydroxybenzoate nonaprenyltransferase (EC 2.5.1.39), encoded by Lelliottia_amnigena_S3_bc3__testmultiplegenomes.RAST.CDS.2813.
- 4-Hydroxybenzoate + Farnesylfarnesylgeraniol -> PPi + H+ + 3-Octaprenyl-4-hydroxybenzoate in the cytosol_0. all trans octaprenyl diphosphate 4 hydroxybenzoate 3 octaprenyltransferase (EC 2.5.1.-, 2.5.1.39), encoded by Lelliottia_amnigena_S3_bc3__testmultiplegenomes.RAST.CDS.2813.
- H+ + 3-Octaprenyl-4-hydroxybenzoate -> CO2 + 2-Octaprenylphenol in the cytosol_0. 3 octaprenyl 4 hydroxybenzoate carboxy lyase (EC 4.1.1.-), encoded by Lelliottia_amnigena_S3_bc3__testmultiplegenomes.RAST.CDS.2298.
- NADPH + O2 + H+ + 2-Octaprenylphenol -> H2O + NADP + 2-Octaprenyl-6-hydroxyphenol in the cytosol_0. rxn03394 (EC 1.14.13.-), encoded by Lelliottia_amnigena_S3_bc3__testmultiplegenomes.RAST.CDS.1611 or Lelliottia_amnigena_S3_bc3__testmultiplegenomes.RAST.CDS.1612.
- S-Adenosyl-L-methionine + 2-Octaprenyl-6-hydroxyphenol <-> S-Adenosyl-homocysteine + H+ + 2-Octaprenyl-6-methoxyphenol in the cytosol_0. S adenosyl L methionine 3 all trans octaprenylbenzene 1 2 diol 2 O methyltransferase (EC 2.1.1.222), encoded by Lelliottia_amnigena_S3_bc3__testmultiplegenomes.RAST.CDS.994 or Lelliottia_amnigena_S3_bc3__testmultiplegenomes.RAST.CDS.994.
- S-Adenosyl-L-methionine + 2-Octaprenyl-3-methyl-5-hydroxy-6-methoxy-1,4-benzoquinone <-> S-Adenosyl-homocysteine + H+ + Ubiquinone-8 in the cytosol_0. 3-demethylubiquinone-9 3-o-methyltransferase (EC 2.1.1.64), encoded by Lelliottia_amnigena_S3_bc3__testmultiplegenomes.RAST.CDS.994 or Lelliottia_amnigena_S3_bc3__testmultiplegenomes.RAST.CDS.994.
- NADPH + O2 + 2-Octaprenyl-6-methoxyphenol -> H2O + NADP + H+ + 2-Octaprenyl-6-methoxy-1,4-benzoquinone in the cytosol_0. rxn03396 (EC 1.14.13.-), encoded by Lelliottia_amnigena_S3_bc3__testmultiplegenomes.RAST.CDS.1613.
- S-Adenosyl-L-methionine + 2-Octaprenyl-6-methoxy-1,4-benzoquinone -> S-Adenosyl-homocysteine + H+ + 2-Octaprenyl-3-methyl-6-methoxy-1,4-benzoquinone in the cytosol_0. rxn03397_c0 (EC 2.1.1.201), encoded by Lelliottia_amnigena_S3_bc3__testmultiplegenomes.RAST.CDS.2306.
- NADPH + O2 + H+ + 2-Octaprenyl-3-methyl-6-methoxy-1,4-benzoquinone -> H2O + NADP + 2-Octaprenyl-3-methyl-5-hydroxy-6-methoxy-1,4-benzoquinone in the cytosol_0. 2 Octaprenyl 3 methyl 6 methoxy 1 4 benzoquinone NADPH2 oxygen oxidoreductase (EC 1.14.13.-), encoded by Lelliottia_amnigena_S3_bc3__testmultiplegenomes.RAST.CDS.3783.
- Chorismate <-> Isochorismate in the cytosol_0. Chorismate hydroxymutase (EC 5.4.4.2, 5.4.99.6), encoded by Lelliottia_amnigena_S3_bc3__testmultiplegenomes.RAST.CDS.3708 or (Lelliottia_amnigena_S3_bc3__testmultiplegenomes.RAST.CDS.3708 or Lelliottia_amnigena_S3_bc3__testmultiplegenomes.RAST.CDS.1010) or Lelliottia_amnigena_S3_bc3__testmultiplegenomes.RAST.CDS.1010 or Lelliottia_amnigena_S3_bc3__testmultiplegenomes.RAST.CDS.3708.
- 2-Oxoglutarate + H+ + Isochorismate -> CO2 + 2-Succinyl-5-enolpyruvyl-6-hydroxy-3-cyclohexene-1-carboxylate in the cytosol_0. 2 succinyl 5 enolpyruvyl 6 hydroxy 3 cyclohexene 1 carboxylate synthase (EC 2.2.1.9), encoded by Lelliottia_amnigena_S3_bc3__testmultiplegenomes.RAST.CDS.1009.
- 2-Succinyl-5-enolpyruvyl-6-hydroxy-3-cyclohexene-1-carboxylate -> Pyruvate + SHCHC in the cytosol_0. 2-succinyl-6-hydroxy-2,4-cyclohexadiene-1-carboxylate synthase (EC 4.2.99.20), encoded by Lelliottia_amnigena_S3_bc3__testmultiplegenomes.RAST.CDS.1008.
- SHCHC -> H2O + Succinylbenzoate in the cytosol_0. 1R 6R 6 hydroxy 2 succinylcyclohexa 2 4 diene 1 carboxylate hydrolyase 2 succinylbenzoate forming (EC 4.2.1.113), encoded by Lelliottia_amnigena_S3_bc3__testmultiplegenomes.RAST.CDS.1006.
- ATP + CoA + Succinylbenzoate -> PPi + AMP + H+ + Succinylbenzoyl-CoA in the cytosol_0. O-Succinylbenzoate:CoA ligase (AMP-forming) (EC 6.2.1.26), encoded by Lelliottia_amnigena_S3_bc3__testmultiplegenomes.RAST.CDS.1005.
- H+ + Succinylbenzoyl-CoA -> H2O + 1,4-Dihydroxy-2-naphthoyl-CoA in the cytosol_0. 4 2 carboxyphenyl 4 oxobutanoyl CoA dehydratase cyclizing (EC 4.1.3.36), encoded by Lelliottia_amnigena_S3_bc3__testmultiplegenomes.RAST.CDS.1007.